Organism: Cucumis melo
Source: PlantRegMap (part 3 of 4)
Method: promoter scan with the factor's binding motif, no further support

Genes with the motif in their promoter, continued:
MELO3C014053, MELO3C014056, MELO3C014060, MELO3C014061, MELO3C014062, MELO3C014063, MELO3C014078, MELO3C014079, MELO3C014081, MELO3C014083, MELO3C014084, MELO3C014085, MELO3C014099, MELO3C014100, MELO3C014101, MELO3C014103, MELO3C014104, MELO3C014106, MELO3C014107, MELO3C014108, MELO3C014110, MELO3C014114, MELO3C014117, MELO3C014119, MELO3C014123,
MELO3C014134, MELO3C014139, MELO3C014140, MELO3C014142, MELO3C014144, MELO3C014145, MELO3C014150, MELO3C014152, MELO3C014153, MELO3C014157, MELO3C014161, MELO3C014164, MELO3C014168, MELO3C014169, MELO3C014171, MELO3C014173, MELO3C014179, MELO3C014180, MELO3C014181, MELO3C014182, MELO3C014194, MELO3C014197, MELO3C014202, MELO3C014205, MELO3C014212,
MELO3C014213, MELO3C014214, MELO3C014219, MELO3C014223, MELO3C014225, MELO3C014227, MELO3C014228, MELO3C014232, MELO3C014233, MELO3C014234, MELO3C014236, MELO3C014237, MELO3C014239, MELO3C014241, MELO3C014242, MELO3C014249, MELO3C014255, MELO3C014258, MELO3C014259, MELO3C014261, MELO3C014262, MELO3C014263, MELO3C014265, MELO3C014266, MELO3C014269,
MELO3C014271, MELO3C014274, MELO3C014276, MELO3C014279, MELO3C014283, MELO3C014284, MELO3C014288, MELO3C014292, MELO3C014293, MELO3C014295, MELO3C014296, MELO3C014297, MELO3C014299, MELO3C014301, MELO3C014305, MELO3C014307, MELO3C014311, MELO3C014317, MELO3C014319, MELO3C014321, MELO3C014327, MELO3C014329, MELO3C014330, MELO3C014333, MELO3C014337,
MELO3C014347, MELO3C014351, MELO3C014353, MELO3C014361, MELO3C014363, MELO3C014367, MELO3C014369, MELO3C014370, MELO3C014371, MELO3C014372, MELO3C014376, MELO3C014382, MELO3C014383, MELO3C014386, MELO3C014387, MELO3C014391, MELO3C014392, MELO3C014393, MELO3C014398, MELO3C014399, MELO3C014402, MELO3C014403, MELO3C014410, MELO3C014411, MELO3C014412,
MELO3C014413, MELO3C014422, MELO3C014423, MELO3C014424, MELO3C014428, MELO3C014430, MELO3C014431, MELO3C014432, MELO3C014434, MELO3C014437, MELO3C014441, MELO3C014445, MELO3C014446, MELO3C014451, MELO3C014454, MELO3C014456, MELO3C014460, MELO3C014467, MELO3C014468, MELO3C014469, MELO3C014471, MELO3C014474, MELO3C014481, MELO3C014483, MELO3C014484,
MELO3C014489, MELO3C014491, MELO3C014492, MELO3C014493, MELO3C014510, MELO3C014513, MELO3C014516, MELO3C014518, MELO3C014520, MELO3C014522, MELO3C014524, MELO3C014526, MELO3C014527, MELO3C014529, MELO3C014536, MELO3C014541, MELO3C014547, MELO3C014551, MELO3C014556, MELO3C014559, MELO3C014561, MELO3C014566, MELO3C014571, MELO3C014574, MELO3C014576,
MELO3C014584, MELO3C014586, MELO3C014590, MELO3C014591, MELO3C014597, MELO3C014603, MELO3C014604, MELO3C014608, MELO3C014613, MELO3C014614, MELO3C014617, MELO3C014619, MELO3C014621, MELO3C014623, MELO3C014639, MELO3C014654, MELO3C014660, MELO3C014662, MELO3C014664, MELO3C014666, MELO3C014667, MELO3C014672, MELO3C014674, MELO3C014675, MELO3C014676,
MELO3C014680, MELO3C014687, MELO3C014689, MELO3C014691, MELO3C014692, MELO3C014696, MELO3C014697, MELO3C014698, MELO3C014700, MELO3C014702, MELO3C014704, MELO3C014705, MELO3C014706, MELO3C014707, MELO3C014708, MELO3C014710, MELO3C014715, MELO3C014721, MELO3C014722, MELO3C014724, MELO3C014729, MELO3C014733, MELO3C014736, MELO3C014745, MELO3C014749,
MELO3C014751, MELO3C014752, MELO3C014753, MELO3C014755, MELO3C014757, MELO3C014760, MELO3C014761, MELO3C014762, MELO3C014763, MELO3C014771, MELO3C014773, MELO3C014777, MELO3C014779, MELO3C014784, MELO3C014786, MELO3C014791, MELO3C014795, MELO3C014799, MELO3C014805, MELO3C014809, MELO3C014810, MELO3C014812, MELO3C014814, MELO3C014816, MELO3C014819,
MELO3C014820, MELO3C014823, MELO3C014825, MELO3C014830, MELO3C014832, MELO3C014834, MELO3C014837, MELO3C014838, MELO3C014839, MELO3C014840, MELO3C014844, MELO3C014845, MELO3C014850, MELO3C014855, MELO3C014860, MELO3C014861, MELO3C014867, MELO3C014868, MELO3C014872, MELO3C014876, MELO3C014878, MELO3C014882, MELO3C014888, MELO3C014890, MELO3C014895,
MELO3C014896, MELO3C014898, MELO3C014900, MELO3C014903, MELO3C014911, MELO3C014916, MELO3C014918, MELO3C014920, MELO3C014922, MELO3C014926, MELO3C014927, MELO3C014928, MELO3C014932, MELO3C014936, MELO3C014937, MELO3C014939, MELO3C014941, MELO3C014944, MELO3C014945, MELO3C014948, MELO3C014958, MELO3C014962, MELO3C014965, MELO3C014968, MELO3C014969,
MELO3C014976, MELO3C014980, MELO3C014988, MELO3C014989, MELO3C015000, MELO3C015001, MELO3C015012, MELO3C015020, MELO3C015030, MELO3C015039, MELO3C015040, MELO3C015041, MELO3C015045, MELO3C015047, MELO3C015050, MELO3C015054, MELO3C015057, MELO3C015058, MELO3C015060, MELO3C015068, MELO3C015080, MELO3C015082, MELO3C015090, MELO3C015095, MELO3C015102,
MELO3C015111, MELO3C015112, MELO3C015113, MELO3C015115, MELO3C015118, MELO3C015120, MELO3C015123, MELO3C015127, MELO3C015139, MELO3C015149, MELO3C015151, MELO3C015154, MELO3C015155, MELO3C015157, MELO3C015160, MELO3C015163, MELO3C015164, MELO3C015169, MELO3C015171, MELO3C015177, MELO3C015180, MELO3C015181, MELO3C015183, MELO3C015184, MELO3C015186,
MELO3C015189, MELO3C015192, MELO3C015194, MELO3C015196, MELO3C015200, MELO3C015205, MELO3C015207, MELO3C015209, MELO3C015218, MELO3C015228, MELO3C015238, MELO3C015240, MELO3C015243, MELO3C015247, MELO3C015249, MELO3C015252, MELO3C015253, MELO3C015255, MELO3C015258, MELO3C015262, MELO3C015268, MELO3C015271, MELO3C015273, MELO3C015277, MELO3C015278,
MELO3C015287, MELO3C015292, MELO3C015298, MELO3C015300, MELO3C015303, MELO3C015304, MELO3C015306, MELO3C015308, MELO3C015309, MELO3C015311, MELO3C015312, MELO3C015315, MELO3C015325, MELO3C015328, MELO3C015332, MELO3C015334, MELO3C015336, MELO3C015337, MELO3C015338, MELO3C015339, MELO3C015340, MELO3C015341, MELO3C015343, MELO3C015357, MELO3C015358,
MELO3C015366, MELO3C015376, MELO3C015383, MELO3C015388, MELO3C015392, MELO3C015400, MELO3C015408, MELO3C015409, MELO3C015411, MELO3C015412, MELO3C015414, MELO3C015415, MELO3C015416, MELO3C015418, MELO3C015419, MELO3C015422, MELO3C015423, MELO3C015426, MELO3C015427, MELO3C015430, MELO3C015435, MELO3C015443, MELO3C015444, MELO3C015450, MELO3C015452,
MELO3C015456, MELO3C015457, MELO3C015461, MELO3C015466, MELO3C015467, MELO3C015468, MELO3C015469, MELO3C015472, MELO3C015474, MELO3C015483, MELO3C015488, MELO3C015490, MELO3C015491, MELO3C015492, MELO3C015493, MELO3C015499, MELO3C015502, MELO3C015504, MELO3C015507, MELO3C015510, MELO3C015512, MELO3C015513, MELO3C015526, MELO3C015527, MELO3C015528,
MELO3C015529, MELO3C015541, MELO3C015543, MELO3C015546, MELO3C015549, MELO3C015552, MELO3C015560, MELO3C015566, MELO3C015567, MELO3C015568, MELO3C015570, MELO3C015575, MELO3C015576, MELO3C015579, MELO3C015584, MELO3C015586, MELO3C015588, MELO3C015598, MELO3C015603, MELO3C015604, MELO3C015607, MELO3C015608, MELO3C015612, MELO3C015613, MELO3C015615,
MELO3C015616, MELO3C015618, MELO3C015621, MELO3C015630, MELO3C015631, MELO3C015633, MELO3C015635, MELO3C015640, MELO3C015649, MELO3C015653, MELO3C015660, MELO3C015661, MELO3C015667, MELO3C015669, MELO3C015670, MELO3C015677, MELO3C015678, MELO3C015682, MELO3C015686, MELO3C015687, MELO3C015691, MELO3C015692, MELO3C015695, MELO3C015698, MELO3C015702,
MELO3C015705, MELO3C015706, MELO3C015707, MELO3C015718, MELO3C015726, MELO3C015729, MELO3C015737, MELO3C015739, MELO3C015746, MELO3C015748, MELO3C015749, MELO3C015753, MELO3C015758, MELO3C015760, MELO3C015762, MELO3C015763, MELO3C015764, MELO3C015767, MELO3C015768, MELO3C015769, MELO3C015773, MELO3C015774, MELO3C015779, MELO3C015781, MELO3C015782,
MELO3C015785, MELO3C015791, MELO3C015792, MELO3C015797, MELO3C015799, MELO3C015801, MELO3C015804, MELO3C015806, MELO3C015808, MELO3C015818, MELO3C015819, MELO3C015823, MELO3C015826, MELO3C015827, MELO3C015829, MELO3C015830, MELO3C015831, MELO3C015837, MELO3C015839, MELO3C015842, MELO3C015843, MELO3C015844, MELO3C015845, MELO3C015846, MELO3C015852,
MELO3C015854, MELO3C015858, MELO3C015860, MELO3C015861, MELO3C015867, MELO3C015868, MELO3C015870, MELO3C015878, MELO3C015880, MELO3C015882, MELO3C015884, MELO3C015888, MELO3C015889, MELO3C015890, MELO3C015891, MELO3C015895, MELO3C015898, MELO3C015900, MELO3C015901, MELO3C015907, MELO3C015911, MELO3C015913, MELO3C015914, MELO3C015918, MELO3C015923,
MELO3C015926, MELO3C015929, MELO3C015930, MELO3C015933, MELO3C015934, MELO3C015940, MELO3C015942, MELO3C015943, MELO3C015948, MELO3C015949, MELO3C015961, MELO3C015963, MELO3C015965, MELO3C015994, MELO3C015997, MELO3C016004, MELO3C016007, MELO3C016009, MELO3C016013, MELO3C016015, MELO3C016016, MELO3C016020, MELO3C016022, MELO3C016030, MELO3C016032,
MELO3C016036, MELO3C016041, MELO3C016042, MELO3C016045, MELO3C016048, MELO3C016049, MELO3C016051, MELO3C016059, MELO3C016060, MELO3C016061, MELO3C016063, MELO3C016066, MELO3C016068, MELO3C016069, MELO3C016074, MELO3C016075, MELO3C016078, MELO3C016080, MELO3C016081, MELO3C016082, MELO3C016085, MELO3C016093, MELO3C016100, MELO3C016106, MELO3C016109,
MELO3C016111, MELO3C016114, MELO3C016116, MELO3C016119, MELO3C016121, MELO3C016125, MELO3C016129, MELO3C016130, MELO3C016132, MELO3C016133, MELO3C016135, MELO3C016137, MELO3C016138, MELO3C016147, MELO3C016148, MELO3C016149, MELO3C016155, MELO3C016159, MELO3C016162, MELO3C016164, MELO3C016165, MELO3C016166, MELO3C016168, MELO3C016170, MELO3C016172,
MELO3C016176, MELO3C016181, MELO3C016182, MELO3C016185, MELO3C016187, MELO3C016192, MELO3C016195, MELO3C016196, MELO3C016202, MELO3C016207, MELO3C016210, MELO3C016215, MELO3C016216, MELO3C016219, MELO3C016220, MELO3C016222, MELO3C016223, MELO3C016227, MELO3C016229, MELO3C016230, MELO3C016231, MELO3C016237, MELO3C016250, MELO3C016253, MELO3C016256,
MELO3C016266, MELO3C016268, MELO3C016269, MELO3C016270, MELO3C016272, MELO3C016273, MELO3C016277, MELO3C016281, MELO3C016287, MELO3C016290, MELO3C016292, MELO3C016295, MELO3C016297, MELO3C016299, MELO3C016300, MELO3C016301, MELO3C016302, MELO3C016305, MELO3C016306, MELO3C016307, MELO3C016310, MELO3C016311, MELO3C016312, MELO3C016313, MELO3C016315,
MELO3C016322, MELO3C016325, MELO3C016326, MELO3C016327, MELO3C016329, MELO3C016332, MELO3C016335, MELO3C016340, MELO3C016343, MELO3C016345, MELO3C016346, MELO3C016348, MELO3C016349, MELO3C016351, MELO3C016353, MELO3C016360, MELO3C016361, MELO3C016366, MELO3C016367, MELO3C016370, MELO3C016373, MELO3C016374, MELO3C016375, MELO3C016378, MELO3C016388,
MELO3C016390, MELO3C016395, MELO3C016399, MELO3C016400, MELO3C016401, MELO3C016404, MELO3C016407, MELO3C016413, MELO3C016416, MELO3C016417, MELO3C016421, MELO3C016424, MELO3C016425, MELO3C016434, MELO3C016435, MELO3C016443, MELO3C016444, MELO3C016448, MELO3C016458, MELO3C016462, MELO3C016473, MELO3C016475, MELO3C016476, MELO3C016483, MELO3C016485,
MELO3C016486, MELO3C016488, MELO3C016497, MELO3C016498, MELO3C016502, MELO3C016504, MELO3C016507, MELO3C016510, MELO3C016517, MELO3C016522, MELO3C016525, MELO3C016528, MELO3C016531, MELO3C016536, MELO3C016542, MELO3C016546, MELO3C016549, MELO3C016553, MELO3C016559, MELO3C016562, MELO3C016563, MELO3C016566, MELO3C016567, MELO3C016571, MELO3C016577,
MELO3C016578, MELO3C016584, MELO3C016591, MELO3C016593, MELO3C016606, MELO3C016607, MELO3C016613, MELO3C016616, MELO3C016619, MELO3C016625, MELO3C016628, MELO3C016630, MELO3C016640, MELO3C016641, MELO3C016642, MELO3C016652, MELO3C016655, MELO3C016657, MELO3C016661, MELO3C016666, MELO3C016667, MELO3C016673, MELO3C016683, MELO3C016685, MELO3C016690,
MELO3C016691, MELO3C016694, MELO3C016696, MELO3C016701, MELO3C016702, MELO3C016703, MELO3C016706, MELO3C016707, MELO3C016711, MELO3C016712, MELO3C016714, MELO3C016715, MELO3C016717, MELO3C016723, MELO3C016724, MELO3C016727, MELO3C016737, MELO3C016738, MELO3C016741, MELO3C016743, MELO3C016744, MELO3C016745, MELO3C016748, MELO3C016754, MELO3C016761,
MELO3C016763, MELO3C016766, MELO3C016768, MELO3C016774, MELO3C016777, MELO3C016780, MELO3C016784, MELO3C016785, MELO3C016789, MELO3C016791, MELO3C016795, MELO3C016796, MELO3C016802, MELO3C016804, MELO3C016807, MELO3C016808, MELO3C016811, MELO3C016812, MELO3C016814, MELO3C016815, MELO3C016817, MELO3C016819, MELO3C016820, MELO3C016821, MELO3C016823,
MELO3C016824, MELO3C016826, MELO3C016827, MELO3C016831, MELO3C016835, MELO3C016840, MELO3C016842, MELO3C016845, MELO3C016846, MELO3C016847, MELO3C016850, MELO3C016855, MELO3C016856, MELO3C016864, MELO3C016866, MELO3C016867, MELO3C016869, MELO3C016871, MELO3C016872, MELO3C016876, MELO3C016879, MELO3C016885, MELO3C016889, MELO3C016895, MELO3C016898,
MELO3C016901, MELO3C016903, MELO3C016905, MELO3C016908, MELO3C016910, MELO3C016911, MELO3C016912, MELO3C016914, MELO3C016916, MELO3C016917, MELO3C016918, MELO3C016919, MELO3C016924, MELO3C016925, MELO3C016929, MELO3C016934, MELO3C016935, MELO3C016938, MELO3C016941, MELO3C016943, MELO3C016944, MELO3C016947, MELO3C016950, MELO3C016952, MELO3C016953,
MELO3C016956, MELO3C016966, MELO3C016968, MELO3C016971, MELO3C016972, MELO3C016974, MELO3C016975, MELO3C016976, MELO3C016985, MELO3C016987, MELO3C016988, MELO3C016995, MELO3C016999, MELO3C017000, MELO3C017003, MELO3C017004, MELO3C017005, MELO3C017006, MELO3C017009, MELO3C017015, MELO3C017016, MELO3C017022, MELO3C017023, MELO3C017024, MELO3C017028,
MELO3C017035, MELO3C017039, MELO3C017042, MELO3C017052, MELO3C017054, MELO3C017061, MELO3C017065, MELO3C017067, MELO3C017068, MELO3C017069, MELO3C017082, MELO3C017083, MELO3C017091, MELO3C017097, MELO3C017098, MELO3C017099, MELO3C017101, MELO3C017102, MELO3C017104, MELO3C017108, MELO3C017109, MELO3C017110, MELO3C017112, MELO3C017113, MELO3C017121,
MELO3C017122, MELO3C017127, MELO3C017131, MELO3C017135, MELO3C017136, MELO3C017141, MELO3C017144, MELO3C017147, MELO3C017148, MELO3C017149, MELO3C017157, MELO3C017158, MELO3C017164, MELO3C017166, MELO3C017168, MELO3C017171, MELO3C017172, MELO3C017176, MELO3C017184, MELO3C017185, MELO3C017187, MELO3C017190, MELO3C017192, MELO3C017193, MELO3C017194,
MELO3C017195, MELO3C017196, MELO3C017200, MELO3C017201, MELO3C017211, MELO3C017212, MELO3C017219, MELO3C017220, MELO3C017221, MELO3C017222, MELO3C017228, MELO3C017235, MELO3C017242, MELO3C017245, MELO3C017249, MELO3C017252, MELO3C017254, MELO3C017256, MELO3C017258, MELO3C017273, MELO3C017276, MELO3C017277, MELO3C017280, MELO3C017282, MELO3C017284,
MELO3C017285, MELO3C017286, MELO3C017289, MELO3C017292, MELO3C017297, MELO3C017298, MELO3C017299, MELO3C017300, MELO3C017305, MELO3C017307, MELO3C017311, MELO3C017314, MELO3C017317, MELO3C017318, MELO3C017319, MELO3C017321, MELO3C017322, MELO3C017323, MELO3C017325, MELO3C017332, MELO3C017338, MELO3C017345, MELO3C017350, MELO3C017351, MELO3C017352,
MELO3C017355, MELO3C017356, MELO3C017357, MELO3C017358, MELO3C017366, MELO3C017374, MELO3C017375, MELO3C017376, MELO3C017380, MELO3C017385, MELO3C017406, MELO3C017407, MELO3C017408, MELO3C017414, MELO3C017415, MELO3C017416, MELO3C017419, MELO3C017423, MELO3C017424, MELO3C017428, MELO3C017434, MELO3C017437, MELO3C017440, MELO3C017441, MELO3C017444,
MELO3C017448, MELO3C017449, MELO3C017451, MELO3C017452, MELO3C017453, MELO3C017455, MELO3C017457, MELO3C017459, MELO3C017464, MELO3C017468, MELO3C017470, MELO3C017471, MELO3C017474, MELO3C017475, MELO3C017477, MELO3C017479, MELO3C017480, MELO3C017482, MELO3C017483, MELO3C017485, MELO3C017492, MELO3C017495, MELO3C017498, MELO3C017500, MELO3C017501,
MELO3C017514, MELO3C017524, MELO3C017530, MELO3C017545, MELO3C017547, MELO3C017554, MELO3C017556, MELO3C017559, MELO3C017561, MELO3C017563, MELO3C017564, MELO3C017565, MELO3C017567, MELO3C017568, MELO3C017570, MELO3C017572, MELO3C017576, MELO3C017577, MELO3C017583, MELO3C017584, MELO3C017586, MELO3C017587, MELO3C017591, MELO3C017595, MELO3C017596,
MELO3C017597, MELO3C017598, MELO3C017599, MELO3C017603, MELO3C017605, MELO3C017611, MELO3C017615, MELO3C017616, MELO3C017623, MELO3C017628, MELO3C017629, MELO3C017630, MELO3C017631, MELO3C017638, MELO3C017641, MELO3C017644, MELO3C017645, MELO3C017647, MELO3C017651, MELO3C017652, MELO3C017655, MELO3C017658, MELO3C017662, MELO3C017663, MELO3C017668,
MELO3C017671, MELO3C017672, MELO3C017675, MELO3C017676, MELO3C017679, MELO3C017680, MELO3C017681, MELO3C017683, MELO3C017686, MELO3C017701, MELO3C017706, MELO3C017712, MELO3C017724, MELO3C017726, MELO3C017731, MELO3C017734, MELO3C017735, MELO3C017736, MELO3C017740, MELO3C017741, MELO3C017743, MELO3C017746, MELO3C017751, MELO3C017753, MELO3C017754,
MELO3C017755, MELO3C017756, MELO3C017761, MELO3C017762, MELO3C017763, MELO3C017765, MELO3C017766, MELO3C017767, MELO3C017768, MELO3C017770, MELO3C017778, MELO3C017780, MELO3C017790, MELO3C017791, MELO3C017793, MELO3C017794, MELO3C017796, MELO3C017797, MELO3C017800, MELO3C017801, MELO3C017807, MELO3C017808, MELO3C017811, MELO3C017812, MELO3C017814,
MELO3C017815, MELO3C017818, MELO3C017833, MELO3C017834, MELO3C017836, MELO3C017837, MELO3C017841, MELO3C017844, MELO3C017845, MELO3C017846, MELO3C017849, MELO3C017850, MELO3C017856, MELO3C017858, MELO3C017861, MELO3C017862, MELO3C017863, MELO3C017864, MELO3C017867, MELO3C017871, MELO3C017876, MELO3C017877, MELO3C017880, MELO3C017881, MELO3C017883,
MELO3C017886, MELO3C017888, MELO3C017897, MELO3C017900, MELO3C017903, MELO3C017906, MELO3C017909, MELO3C017910, MELO3C017916, MELO3C017918, MELO3C017920, MELO3C017921, MELO3C017922, MELO3C017923, MELO3C017927, MELO3C017928, MELO3C017929, MELO3C017930, MELO3C017936, MELO3C017940, MELO3C017941, MELO3C017943, MELO3C017944, MELO3C017946, MELO3C017953,
MELO3C017954, MELO3C017955, MELO3C017956, MELO3C017961, MELO3C017963, MELO3C017964, MELO3C017968, MELO3C017969, MELO3C017972, MELO3C017973, MELO3C017980, MELO3C017984, MELO3C017985, MELO3C017987, MELO3C017990, MELO3C017991, MELO3C017994, MELO3C017995, MELO3C017997, MELO3C018005, MELO3C018010, MELO3C018011, MELO3C018015, MELO3C018018, MELO3C018025,
MELO3C018026, MELO3C018027, MELO3C018029, MELO3C018030, MELO3C018031, MELO3C018036, MELO3C018043, MELO3C018050, MELO3C018051, MELO3C018052, MELO3C018054, MELO3C018055, MELO3C018064, MELO3C018067, MELO3C018074, MELO3C018078, MELO3C018080, MELO3C018082, MELO3C018088, MELO3C018089, MELO3C018090, MELO3C018091, MELO3C018093, MELO3C018097, MELO3C018098,
MELO3C018102, MELO3C018103, MELO3C018106, MELO3C018108, MELO3C018112, MELO3C018114, MELO3C018118, MELO3C018122, MELO3C018130, MELO3C018131, MELO3C018134, MELO3C018135, MELO3C018138, MELO3C018147, MELO3C018149, MELO3C018155, MELO3C018156, MELO3C018157, MELO3C018159, MELO3C018160, MELO3C018161, MELO3C018162, MELO3C018163, MELO3C018168, MELO3C018169,
MELO3C018179, MELO3C018181, MELO3C018184, MELO3C018185, MELO3C018189, MELO3C018190, MELO3C018194, MELO3C018195, MELO3C018199, MELO3C018209, MELO3C018211, MELO3C018219, MELO3C018220, MELO3C018221, MELO3C018223, MELO3C018232, MELO3C018233, MELO3C018238, MELO3C018242, MELO3C018247, MELO3C018252, MELO3C018253, MELO3C018255, MELO3C018256, MELO3C018259,
MELO3C018260, MELO3C018261, MELO3C018268, MELO3C018287, MELO3C018292, MELO3C018297, MELO3C018312, MELO3C018314, MELO3C018321, MELO3C018328, MELO3C018331, MELO3C018337, MELO3C018339, MELO3C018340, MELO3C018342, MELO3C018343, MELO3C018344, MELO3C018345, MELO3C018350, MELO3C018351, MELO3C018353, MELO3C018356, MELO3C018362, MELO3C018363, MELO3C018365,
MELO3C018366, MELO3C018367, MELO3C018370, MELO3C018374, MELO3C018381, MELO3C018385, MELO3C018386, MELO3C018390, MELO3C018392, MELO3C018396, MELO3C018405, MELO3C018406, MELO3C018407, MELO3C018410, MELO3C018412, MELO3C018415, MELO3C018417, MELO3C018420, MELO3C018421, MELO3C018426, MELO3C018430, MELO3C018432, MELO3C018433, MELO3C018434, MELO3C018435,
MELO3C018436, MELO3C018437, MELO3C018439, MELO3C018441, MELO3C018442, MELO3C018443, MELO3C018445, MELO3C018446, MELO3C018447, MELO3C018448, MELO3C018449, MELO3C018451, MELO3C018454, MELO3C018455, MELO3C018460, MELO3C018461, MELO3C018464, MELO3C018471, MELO3C018472, MELO3C018473, MELO3C018474, MELO3C018476, MELO3C018477, MELO3C018480, MELO3C018483,
MELO3C018485, MELO3C018493, MELO3C018494, MELO3C018496, MELO3C018502, MELO3C018507, MELO3C018513, MELO3C018514, MELO3C018515, MELO3C018517, MELO3C018521, MELO3C018522, MELO3C018523, MELO3C018525, MELO3C018527, MELO3C018530, MELO3C018531, MELO3C018532, MELO3C018535, MELO3C018536, MELO3C018544, MELO3C018546, MELO3C018549, MELO3C018551, MELO3C018552,
MELO3C018555, MELO3C018556, MELO3C018558, MELO3C018559, MELO3C018563, MELO3C018571, MELO3C018572, MELO3C018576, MELO3C018584, MELO3C018585, MELO3C018586, MELO3C018596, MELO3C018602, MELO3C018608, MELO3C018610, MELO3C018612, MELO3C018613, MELO3C018623, MELO3C018638, MELO3C018642, MELO3C018646, MELO3C018658, MELO3C018659, MELO3C018661, MELO3C018662,
MELO3C018664, MELO3C018667, MELO3C018673, MELO3C018674, MELO3C018675, MELO3C018677, MELO3C018678, MELO3C018683, MELO3C018685, MELO3C018686, MELO3C018687, MELO3C018689, MELO3C018690, MELO3C018691, MELO3C018694, MELO3C018697, MELO3C018704, MELO3C018705, MELO3C018706, MELO3C018707, MELO3C018708, MELO3C018711, MELO3C018712, MELO3C018717, MELO3C018719,
MELO3C018721, MELO3C018723, MELO3C018728, MELO3C018729, MELO3C018730, MELO3C018732, MELO3C018735, MELO3C018737, MELO3C018738, MELO3C018744, MELO3C018745, MELO3C018747, MELO3C018749, MELO3C018757, MELO3C018760, MELO3C018761, MELO3C018765, MELO3C018766, MELO3C018767, MELO3C018771, MELO3C018772, MELO3C018775, MELO3C018776, MELO3C018777, MELO3C018792,
MELO3C018795, MELO3C018800, MELO3C018803, MELO3C018804, MELO3C018805, MELO3C018807, MELO3C018808, MELO3C018815, MELO3C018816, MELO3C018817, MELO3C018819, MELO3C018820, MELO3C018821, MELO3C018834, MELO3C018837, MELO3C018842, MELO3C018845, MELO3C018851, MELO3C018852, MELO3C018861, MELO3C018863, MELO3C018864, MELO3C018866, MELO3C018871, MELO3C018878,
MELO3C018886, MELO3C018889, MELO3C018890, MELO3C018896, MELO3C018898, MELO3C018902, MELO3C018903, MELO3C018907, MELO3C018908, MELO3C018909, MELO3C018910, MELO3C018911, MELO3C018914, MELO3C018920, MELO3C018921, MELO3C018925, MELO3C018927, MELO3C018929, MELO3C018931, MELO3C018934, MELO3C018935, MELO3C018938, MELO3C018939, MELO3C018946, MELO3C018954,
MELO3C018956, MELO3C018964, MELO3C018967, MELO3C018969, MELO3C018973, MELO3C018977, MELO3C018981, MELO3C018987, MELO3C018990, MELO3C018998, MELO3C019005, MELO3C019009, MELO3C019016, MELO3C019019, MELO3C019024, MELO3C019026, MELO3C019027, MELO3C019030, MELO3C019034, MELO3C019039, MELO3C019040, MELO3C019048, MELO3C019053, MELO3C019055, MELO3C019056,
MELO3C019066, MELO3C019070, MELO3C019072, MELO3C019075, MELO3C019099, MELO3C019102, MELO3C019105, MELO3C019113, MELO3C019117, MELO3C019124, MELO3C019125, MELO3C019137, MELO3C019142, MELO3C019145, MELO3C019146, MELO3C019150, MELO3C019154, MELO3C019155, MELO3C019156, MELO3C019157, MELO3C019160, MELO3C019161, MELO3C019163, MELO3C019168, MELO3C019171,
MELO3C019174, MELO3C019179, MELO3C019183, MELO3C019188, MELO3C019191, MELO3C019192, MELO3C019200, MELO3C019202, MELO3C019206, MELO3C019208, MELO3C019215, MELO3C019219, MELO3C019223, MELO3C019239, MELO3C019241, MELO3C019244, MELO3C019249, MELO3C019250, MELO3C019252, MELO3C019266, MELO3C019267, MELO3C019269, MELO3C019270, MELO3C019271, MELO3C019277,
MELO3C019281, MELO3C019285, MELO3C019297, MELO3C019298, MELO3C019299, MELO3C019308, MELO3C019310, MELO3C019314, MELO3C019316, MELO3C019318, MELO3C019319, MELO3C019320, MELO3C019326, MELO3C019332, MELO3C019337, MELO3C019340, MELO3C019345, MELO3C019348, MELO3C019353, MELO3C019358, MELO3C019359, MELO3C019363, MELO3C019366, MELO3C019368, MELO3C019370,
MELO3C019371, MELO3C019381, MELO3C019384, MELO3C019385, MELO3C019386, MELO3C019394, MELO3C019399, MELO3C019401, MELO3C019404, MELO3C019406, MELO3C019407, MELO3C019410, MELO3C019411, MELO3C019418, MELO3C019419, MELO3C019426, MELO3C019428, MELO3C019429, MELO3C019432, MELO3C019434, MELO3C019435, MELO3C019442, MELO3C019452, MELO3C019473, MELO3C019481,
MELO3C019482, MELO3C019500, MELO3C019501, MELO3C019502, MELO3C019509, MELO3C019520, MELO3C019521, MELO3C019522, MELO3C019523, MELO3C019526, MELO3C019535, MELO3C019536, MELO3C019537, MELO3C019540, MELO3C019542, MELO3C019548, MELO3C019549, MELO3C019553, MELO3C019560, MELO3C019561, MELO3C019564, MELO3C019565, MELO3C019568, MELO3C019576, MELO3C019577,
MELO3C019578, MELO3C019583, MELO3C019588, MELO3C019590, MELO3C019594, MELO3C019595, MELO3C019601, MELO3C019608, MELO3C019610, MELO3C019611, MELO3C019615, MELO3C019617, MELO3C019620, MELO3C019621, MELO3C019624, MELO3C019627, MELO3C019629, MELO3C019637, MELO3C019640, MELO3C019643, MELO3C019649, MELO3C019654, MELO3C019660, MELO3C019662, MELO3C019663,
MELO3C019670, MELO3C019673, MELO3C019675, MELO3C019685, MELO3C019687, MELO3C019688, MELO3C019691, MELO3C019697, MELO3C019698, MELO3C019700, MELO3C019707, MELO3C019708, MELO3C019712, MELO3C019715, MELO3C019716, MELO3C019725, MELO3C019728, MELO3C019729, MELO3C019730, MELO3C019731, MELO3C019734, MELO3C019735, MELO3C019736, MELO3C019738, MELO3C019739,
MELO3C019741, MELO3C019744, MELO3C019745, MELO3C019754, MELO3C019760, MELO3C019762, MELO3C019764, MELO3C019766, MELO3C019771, MELO3C019772, MELO3C019774, MELO3C019779, MELO3C019786, MELO3C019787, MELO3C019790, MELO3C019794, MELO3C019796, MELO3C019797, MELO3C019804, MELO3C019807, MELO3C019808, MELO3C019809, MELO3C019810, MELO3C019814, MELO3C019819,
MELO3C019823, MELO3C019831, MELO3C019836, MELO3C019840, MELO3C019841, MELO3C019842, MELO3C019846, MELO3C019858, MELO3C019860, MELO3C019866, MELO3C019867, MELO3C019877, MELO3C019878, MELO3C019879, MELO3C019881, MELO3C019882, MELO3C019884, MELO3C019887, MELO3C019888, MELO3C019890, MELO3C019891, MELO3C019897, MELO3C019898, MELO3C019899, MELO3C019903,
MELO3C019905, MELO3C019906, MELO3C019910, MELO3C019911, MELO3C019912, MELO3C019913, MELO3C019916, MELO3C019917, MELO3C019918, MELO3C019919, MELO3C019920, MELO3C019925, MELO3C019927, MELO3C019929, MELO3C019930, MELO3C019931, MELO3C019932, MELO3C019942, MELO3C019947, MELO3C019953, MELO3C019954, MELO3C019962, MELO3C019964, MELO3C019970, MELO3C019974,
MELO3C019977, MELO3C019980, MELO3C019987, MELO3C019989, MELO3C019993, MELO3C019994, MELO3C019995, MELO3C020000, MELO3C020004, MELO3C020012, MELO3C020013, MELO3C020016, MELO3C020022, MELO3C020029, MELO3C020037, MELO3C020038, MELO3C020049, MELO3C020052, MELO3C020055, MELO3C020056, MELO3C020059, MELO3C020060, MELO3C020061, MELO3C020063, MELO3C020064,
MELO3C020067, MELO3C020076, MELO3C020077, MELO3C020079, MELO3C020080, MELO3C020081, MELO3C020091, MELO3C020095, MELO3C020098, MELO3C020099, MELO3C020105, MELO3C020112, MELO3C020114, MELO3C020116, MELO3C020121, MELO3C020123, MELO3C020125, MELO3C020126, MELO3C020132, MELO3C020134, MELO3C020136, MELO3C020137, MELO3C020140, MELO3C020141, MELO3C020143,
MELO3C020148, MELO3C020152, MELO3C020156, MELO3C020157, MELO3C020159, MELO3C020164, MELO3C020167, MELO3C020168, MELO3C020174, MELO3C020175, MELO3C020181, MELO3C020183, MELO3C020186, MELO3C020191, MELO3C020206, MELO3C020212, MELO3C020214, MELO3C020215, MELO3C020220, MELO3C020222, MELO3C020224, MELO3C020225, MELO3C020229, MELO3C020244, MELO3C020245,
MELO3C020247, MELO3C020248, MELO3C020251, MELO3C020257, MELO3C020260, MELO3C020263, MELO3C020264, MELO3C020267, MELO3C020268, MELO3C020272, MELO3C020275, MELO3C020277, MELO3C020283, MELO3C020286, MELO3C020289, MELO3C020292, MELO3C020296, MELO3C020297, MELO3C020311, MELO3C020312, MELO3C020315, MELO3C020316, MELO3C020317, MELO3C020321, MELO3C020322,
MELO3C020324, MELO3C020340, MELO3C020341, MELO3C020344, MELO3C020349, MELO3C020350, MELO3C020351, MELO3C020364, MELO3C020365, MELO3C020368, MELO3C020374, MELO3C020375, MELO3C020380, MELO3C020381, MELO3C020387, MELO3C020392, MELO3C020393, MELO3C020400, MELO3C020401, MELO3C020403, MELO3C020406, MELO3C020409, MELO3C020414, MELO3C020417, MELO3C020421,
MELO3C020426, MELO3C020427, MELO3C020428, MELO3C020432, MELO3C020435, MELO3C020437, MELO3C020441, MELO3C020442, MELO3C020446, MELO3C020448, MELO3C020449, MELO3C020450, MELO3C020453, MELO3C020458, MELO3C020463, MELO3C020465, MELO3C020466, MELO3C020474, MELO3C020475, MELO3C020482, MELO3C020485, MELO3C020488, MELO3C020489, MELO3C020498, MELO3C020503,
MELO3C020506, MELO3C020507, MELO3C020509, MELO3C020517, MELO3C020520, MELO3C020521, MELO3C020524, MELO3C020528, MELO3C020535, MELO3C020536, MELO3C020537, MELO3C020538, MELO3C020539, MELO3C020540, MELO3C020542, MELO3C020543, MELO3C020545, MELO3C020546, MELO3C020547, MELO3C020557, MELO3C020563, MELO3C020564, MELO3C020566, MELO3C020572, MELO3C020578,
MELO3C020584, MELO3C020586, MELO3C020590, MELO3C020591, MELO3C020595, MELO3C020598, MELO3C020599, MELO3C020600, MELO3C020602, MELO3C020604, MELO3C020606, MELO3C020610, MELO3C020616, MELO3C020617, MELO3C020621, MELO3C020624, MELO3C020625, MELO3C020628, MELO3C020629, MELO3C020630, MELO3C020641, MELO3C020643, MELO3C020648, MELO3C020650, MELO3C020652,
MELO3C020653, MELO3C020669, MELO3C020672, MELO3C020673, MELO3C020675, MELO3C020676, MELO3C020678, MELO3C020685, MELO3C020686, MELO3C020688, MELO3C020695, MELO3C020696, MELO3C020702, MELO3C020708, MELO3C020709, MELO3C020710, MELO3C020711, MELO3C020718, MELO3C020721, MELO3C020722, MELO3C020725, MELO3C020726, MELO3C020729, MELO3C020732, MELO3C020733

Regulon: MELO3C005298 targets
